# Fatty acid elongation - Podospora pseudocomata
KEGG pathway ppsd00062
Organism: Podospora pseudocomata (Eukaryotes > Fungi > Ascomycetes > Sordariomycetes)
The steps and any description are KEGG's general ones. This genome's genes are matched to them by orthology.
Class: Metabolism > Lipid metabolism

Reactions:
* (3S)-3-Hydroxyacyl-CoA <=> trans-2,3-Dehydroacyl-CoA. (3S)-3-Hydroxyacyl-CoA <=> trans-2,3-Dehydroacyl-CoA + H2O (R02685, EC 4.2.1.17). Catalysed by enoyl-CoA hydratase: QC762_600075 (87911609), QC762_710210 (87913774).
* trans-2,3-Dehydroacyl-CoA => Acyl-CoA. Acyl-CoA + NADP+ <=> trans-2,3-Dehydroacyl-CoA + NADPH + H+ (R07162, EC 1.3.1.38). Catalysed by mitochondrial enoyl-[acyl-carrier protein] reductase / trans-2-enoyl-CoA reductase: ETR1 (87906346).
* (S)-Hydroxyhexanoyl-CoA <=> trans-Hex-2-enoyl-CoA. (S)-Hydroxyhexanoyl-CoA <=> trans-Hex-2-enoyl-CoA + H2O (R04749, EC 4.2.1.17). Catalysed by enoyl-CoA hydratase: QC762_600075, QC762_710210.
* trans-Hex-2-enoyl-CoA => Hexanoyl-CoA. trans-Hex-2-enoyl-CoA + NADPH + H+ <=> Hexanoyl-CoA + NADP+ (R06985, EC 1.3.1.38). Catalysed by mitochondrial enoyl-[acyl-carrier protein] reductase / trans-2-enoyl-CoA reductase: ETR1.
* (S)-3-Hydroxyoctanoyl-CoA <=> trans-Oct-2-enoyl-CoA. (S)-3-Hydroxyoctanoyl-CoA <=> trans-Oct-2-enoyl-CoA + H2O (R04746, EC 4.2.1.17). Catalysed by enoyl-CoA hydratase: QC762_600075, QC762_710210.
* trans-Oct-2-enoyl-CoA => Octanoyl-CoA. Octanoyl-CoA + NADP+ <=> trans-Oct-2-enoyl-CoA + NADPH + H+ (R03776, EC 1.3.1.38). Catalysed by mitochondrial enoyl-[acyl-carrier protein] reductase / trans-2-enoyl-CoA reductase: ETR1.
* (S)-Hydroxydecanoyl-CoA <=> trans-Dec-2-enoyl-CoA. (S)-Hydroxydecanoyl-CoA <=> trans-Dec-2-enoyl-CoA + H2O (R04744, EC 4.2.1.17). Catalysed by enoyl-CoA hydratase: QC762_600075, QC762_710210.
* trans-Dec-2-enoyl-CoA => Decanoyl-CoA. Decanoyl-CoA + NADP+ <=> trans-Dec-2-enoyl-CoA + NADPH + H+ (R04753, EC 1.3.1.38). Catalysed by mitochondrial enoyl-[acyl-carrier protein] reductase / trans-2-enoyl-CoA reductase: ETR1.
* (S)-3-Hydroxydodecanoyl-CoA <=> 2-trans-Dodecenoyl-CoA. (S)-3-Hydroxydodecanoyl-CoA <=> 2-trans-Dodecenoyl-CoA + H2O (R04170, EC 4.2.1.17). Catalysed by enoyl-CoA hydratase: QC762_600075, QC762_710210.
* 2-trans-Dodecenoyl-CoA => Lauroyl-CoA. Lauroyl-CoA + NADP+ <=> 2-trans-Dodecenoyl-CoA + NADPH + H+ (R03856, EC 1.3.1.38). Catalysed by mitochondrial enoyl-[acyl-carrier protein] reductase / trans-2-enoyl-CoA reductase: ETR1.
* (S)-3-Hydroxytetradecanoyl-CoA <=> trans-Tetradec-2-enoyl-CoA. (S)-3-Hydroxytetradecanoyl-CoA <=> trans-Tetradec-2-enoyl-CoA + H2O (R04740, EC 4.2.1.17). Catalysed by enoyl-CoA hydratase: QC762_600075, QC762_710210.
* trans-Tetradec-2-enoyl-CoA => Tetradecanoyl-CoA. Tetradecanoyl-CoA + NADP+ <=> trans-Tetradec-2-enoyl-CoA + NADPH + H+ (R03989, EC 1.3.1.38). Catalysed by mitochondrial enoyl-[acyl-carrier protein] reductase / trans-2-enoyl-CoA reductase: ETR1.
* (S)-3-Hydroxyhexadecanoyl-CoA <=> trans-Hexadec-2-enoyl-CoA. (S)-3-Hydroxyhexadecanoyl-CoA <=> trans-Hexadec-2-enoyl-CoA + H2O (R04738, EC 4.2.1.17). Catalysed by enoyl-CoA hydratase: QC762_600075, QC762_710210.
* trans-Hexadec-2-enoyl-CoA => Palmitoyl-CoA. Palmitoyl-CoA + NADP+ <=> trans-Hexadec-2-enoyl-CoA + NADPH + H+ (R01278, EC 1.3.1.38). Catalysed by mitochondrial enoyl-[acyl-carrier protein] reductase / trans-2-enoyl-CoA reductase: ETR1.
* Palmitoyl-CoA => Hexadecanoic acid. Palmitoyl-CoA + H2O <=> CoA + Hexadecanoic acid (R01274, EC 3.1.2.22). Catalysed by palmitoyl-protein thioesterase: QC762_000050 (87902217).
* Malonyl-CoA + Very-long-chain acyl-CoA => Very-long-chain 3-oxoacyl-CoA. Very-long-chain acyl-CoA + Malonyl-CoA <=> Very-long-chain 3-oxoacyl-CoA + CO2 + CoA (R10825, EC 2.3.1.199). Catalysed by fatty acid elongase 3: ELO2 (87907957).
* Very-long-chain 3-oxoacyl-CoA => Very-long-chain (3R)-3-hydroxyacyl-CoA. Very-long-chain (3R)-3-hydroxyacyl-CoA + NADP+ <=> Very-long-chain 3-oxoacyl-CoA + NADPH + H+ (R10826, EC 1.1.1.330). Catalysed by 17beta-estradiol 17-dehydrogenase / very-long-chain 3-oxoacyl-CoA reductase: QC762_606580 (87912252).
* Very-long-chain (3R)-3-hydroxyacyl-CoA => Very-long-chain trans-2,3-dehydroacyl-CoA. Very-long-chain (3R)-3-hydroxyacyl-CoA <=> Very-long-chain trans-2,3-dehydroacyl-CoA + H2O (R10827, EC 4.2.1.134). Catalysed by very-long-chain (3R)-3-hydroxyacyl-CoA dehydratase: QC762_707470 (87913496).
* Very-long-chain trans-2,3-dehydroacyl-CoA => Long-chain acyl-CoA. Very-long-chain acyl-CoA + NADP+ <=> Very-long-chain trans-2,3-dehydroacyl-CoA + NADPH + H+ (R10828, EC 1.3.1.93). Catalysed by very-long-chain enoyl-CoA reductase: TSC13 (87908787).

Modules complete in this genome:
* Fatty acid elongation in endoplasmic reticulum (M00415)
